Organism: Amycolatopsis orientalis. Proteins placed by automatic annotation (unreviewed entries).

Sub-pathway: phenylpyruvate from prephenate
Step 1 of 1: prephenate dehydratase (EC 4.2.1.51). Genes: SD37_40915 (A0A193CAH6)
  prephenate + H(+) = 3-phenylpyruvate + CO2 + H2O [RHEA:21648]

Pathway: L-phenylalanine biosynthesis (amino-acid biosynthesis) in Amycolatopsis orientalis.
